Organism: Methylobacterium durans. Proteins placed by automatic annotation (unreviewed entries).

Member: cellulose synthase (UDP-forming) (EC 2.4.1.12). Genes: bcsA (DK389_16280, A0A2U8W6R4), bcsA (DK389_23670, A0A2U8W9W9)
  [(1->4)-beta-D-glucosyl](n) + UDP-alpha-D-glucose = [(1->4)-beta-D-glucosyl](n+1) + UDP + H(+) [RHEA:19929]
Other members. Genes: DK389_16285 (A0A2U8W8X7), DK389_23665 (A0A2U8WHF1)

Pathway: bacterial cellulose biosynthesis (glycan metabolism) in Methylobacterium durans.
